Organism: Mus musculus (translated from human by orthology)

Regulation collected from pathway and interaction resources:
1. Signalling regulators without a cited paper, each activates [this gene product]: Angptl8 [KEGG]
2. Ar (Androgen receptor) regulates transcription of [this gene product] [HTRIdb; PMID 20610535]
3. Ppard (Peroxisome proliferator-activated receptor delta) represses transcription of [this gene product] [ExTRI, GEREDB, NTNU.Curated; PMID 16806672]

Target: Angptl3
Identifier: Q9R182
Protein name: Angiopoietin-related protein 3